A KEGG organism pathway
Organism: Bradyrhizobium amphicarpaeae (Prokaryotes > Bacteria > Alphaproteobacteria > Bradyrhizobium)
Genes are placed on KEGG's reference pathway by orthology. The organism may not use every step.

## Reaction sequence 1 (genes listed for only part of it)
1. L-Glutamate => 4-Aminobutanoate. Reaction R00261. No gene is listed for this step.
2. 4-Aminobutanoate <=> Succinate semialdehyde. 4-Aminobutanoate + Pyruvate <=> Succinate semialdehyde + L-Alanine (R10178, EC 2.6.1.96). Catalysed by 4-aminobutyrate---pyruvate transaminase: CIT40_13380.
3. Succinate semialdehyde => Succinate. Succinate semialdehyde + NAD+ + H2O <=> Succinate + NADH + H+ (R00713, EC 1.2.1.16). Catalysed by succinate-semialdehyde dehydrogenase / glutarate-semialdehyde dehydrogenase: CIT40_31365. Alternatively: Succinate semialdehyde + NADP+ + H2O <=> Succinate + NADPH + H+ (R00714, EC 1.2.1.16, 1.2.1.79). Catalysed by succinate-semialdehyde dehydrogenase / glutarate-semialdehyde dehydrogenase: CIT40_31365.

## Further reactions
L-Glutamate <=> Ammonia + 2-Oxoglutarate. L-Glutamate + NADP+ + H2O <=> 2-Oxoglutarate + Ammonia + NADPH + H+ (R00248, EC 1.4.1.13). Catalysed by glutamate synthase (NADPH) large chain: gltB (CIT40_03260); glutamate synthase (NADPH) small chain: CIT40_03255.
L-Glutamine + 2-Oxoglutarate => L-Glutamate. 2 L-Glutamate + NADP+ <=> L-Glutamine + 2-Oxoglutarate + NADPH + H+ (R00114, EC 1.4.1.13). Catalysed by glutamate synthase (NADPH) large chain: gltB; glutamate synthase (NADPH) small chain: CIT40_03255.
L-Glutamate => L-Glutamine. ATP + L-Glutamate + Ammonia <=> ADP + Orthophosphate + L-Glutamine (R00253, EC 6.3.1.2). Catalysed by glutamine synthetase: CIT40_13555, glnA (CIT40_17135), CIT40_30065.
L-Glutamine => Ammonia + L-Glutamate. L-Glutamine + H2O <=> L-Glutamate + Ammonia (R00256, EC 3.5.1.2, 6.3.5.5). Catalysed by glutaminase: glsA (CIT40_12385), glsA (CIT40_16460); carbamoyl-phosphate synthase large subunit: carB (CIT40_04610); carbamoyl-phosphate synthase small subunit: carA (CIT40_04645); phosphoribosylformylglycinamidine synthase subunit PurQ / glutaminase: purQ (CIT40_20625).
L-Glutamine => Carbamoyl phosphate. 2 ATP + L-Glutamine + HCO3- + H2O <=> 2 ADP + Orthophosphate + L-Glutamate + Carbamoyl phosphate (R00575, EC 6.3.5.5). Catalysed by carbamoyl-phosphate synthase large subunit: carB; carbamoyl-phosphate synthase small subunit: carA.
L-Glutamine => D-Glucosamine 6-phosphate. L-Glutamine + D-Fructose 6-phosphate <=> L-Glutamate + D-Glucosamine 6-phosphate (R00768, EC 2.6.1.16). Catalysed by glutamine---fructose-6-phosphate transaminase (isomerizing): glmS (CIT40_15775).
L-Glutamine => 5-Phosphoribosylamine. 5-Phosphoribosylamine + Diphosphate + L-Glutamate <=> L-Glutamine + 5-Phospho-alpha-D-ribose 1-diphosphate + H2O (R01072, EC 2.4.2.14). Catalysed by amidophosphoribosyltransferase: purF (CIT40_12975).
(S)-1-Pyrroline-5-carboxylate <=> L-Glutamate. (S)-1-Pyrroline-5-carboxylate + NAD+ + 2 H2O <=> L-Glutamate + NADH + H+ (R00707, EC 1.2.1.88). Catalysed by RHH-type transcriptional regulator, proline utilization regulon repressor / proline dehydrogenase / delta 1-pyrroline-5-carboxylate dehydrogenase: putA (CIT40_05045).
(S)-1-Pyrroline-5-carboxylate <=> L-Glutamate. (S)-1-Pyrroline-5-carboxylate + NADP+ + 2 H2O <=> L-Glutamate + NADPH + H+ (R00708, EC 1.2.1.88). Catalysed by RHH-type transcriptional regulator, proline utilization regulon repressor / proline dehydrogenase / delta 1-pyrroline-5-carboxylate dehydrogenase: putA.
Pyruvate => L-Alanine. L-Alanine + NAD+ + H2O <=> Pyruvate + Ammonia + NADH + H+ (R00396, EC 1.4.1.1). Catalysed by alanine dehydrogenase: ald (CIT40_10480).
L-Alanine => Pyruvate. L-Alanine + Glyoxylate <=> Pyruvate + Glycine (R00369, EC 2.6.1.44). Catalysed by alanine-glyoxylate transaminase / serine-glyoxylate transaminase / serine-pyruvate transaminase: CIT40_00485, CIT40_22195.
L-Aspartate <=> Oxaloacetate. L-Aspartate + 2-Oxoglutarate <=> Oxaloacetate + L-Glutamate (R00355, EC 2.6.1.1). Catalysed by aspartate aminotransferase: CIT40_04415.
L-Aspartate => Oxaloacetate. L-Aspartate + H2O + Oxygen <=> Oxaloacetate + Ammonia + Hydrogen peroxide (R00357, EC 1.4.3.16). Catalysed by L-aspartate oxidase: CIT40_07200.
L-Aspartate => Fumarate. L-Aspartate <=> Fumarate + Ammonia (R00490, EC 4.3.1.1). Catalysed by aspartate ammonia-lyase: CIT40_28695.
L-Aspartate <=> D-Aspartate (R00491, EC 5.1.1.13). Catalysed by aspartate racemase: CIT40_25880.
L-Aspartate <=> L-Asparagine. ATP + L-Aspartate + L-Glutamine + H2O <=> AMP + Diphosphate + L-Asparagine + L-Glutamate (R00578, EC 6.3.5.4). Catalysed by asparagine synthase (glutamine-hydrolysing): asnB (CIT40_19970).
L-Aspartate => N6-(1,2-Dicarboxyethyl)-AMP. GTP + IMP + L-Aspartate <=> GDP + Orthophosphate + N6-(1,2-Dicarboxyethyl)-AMP (R01135, EC 6.3.4.4). Catalysed by adenylosuccinate synthase: CIT40_26535.
N6-(1,2-Dicarboxyethyl)-AMP => Fumarate. N6-(1,2-Dicarboxyethyl)-AMP <=> Fumarate + AMP (R01083, EC 4.3.2.2). Catalysed by adenylosuccinate lyase: purB (CIT40_20485).
L-Aspartate => N-Carbamoyl-L-aspartate. Carbamoyl phosphate + L-Aspartate <=> Orthophosphate + N-Carbamoyl-L-aspartate (R01397, EC 2.1.3.2). Catalysed by aspartate carbamoyltransferase catalytic subunit: CIT40_17775.
L-Aspartate => N-(L-Arginino)succinate. ATP + L-Citrulline + L-Aspartate <=> AMP + Diphosphate + N-(L-Arginino)succinate (R01954, EC 6.3.4.5). Catalysed by argininosuccinate synthase: argG (CIT40_32845).
N-(L-Arginino)succinate => Fumarate. N-(L-Arginino)succinate <=> Fumarate + L-Arginine (R01086, EC 4.3.2.1). Catalysed by argininosuccinate lyase: argH (CIT40_02750).

## Compounds on the reference map, across all species
Ammonia; Pyruvate; L-Glutamate; 2-Oxoglutarate; Oxaloacetate; L-Alanine; Succinate; L-Aspartate; L-Glutamine; Fumarate; L-Asparagine; Citrate; Carbamoyl phosphate; Succinate semialdehyde; 4-Aminobutanoate; D-Glucosamine 6-phosphate; D-Aspartate; N-Carbamoyl-L-aspartate; 2-Oxoglutaramate; N-Acetyl-L-aspartate; 2-Oxosuccinamate; 5-Phosphoribosylamine; N-(L-Arginino)succinate; N6-(1,2-Dicarboxyethyl)-AMP; (S)-1-Pyrroline-5-carboxylate; N-Acetylaspartylglutamate; beta-Citryl-L-glutamate; N-Acetylaspartylglutamylglutamate

The pathway described above: Alanine, aspartate and glutamate metabolism - Bradyrhizobium amphicarpaeae
KEGG pathway brq00250
Class: Metabolism > Amino acid metabolism

## Related pathways
Glycolysis / Gluconeogenesis; Citrate cycle (TCA cycle); Arginine biosynthesis; Purine metabolism; Pyrimidine metabolism; Glycine, serine and threonine metabolism; Monobactam biosynthesis; Lysine biosynthesis; Arginine and proline metabolism; Histidine metabolism; beta-Alanine metabolism; Cyanoamino acid metabolism; D-Amino acid metabolism; Glutathione metabolism; Amino sugar and nucleotide sugar metabolism; Pyruvate metabolism; Glyoxylate and dicarboxylate metabolism; Butanoate metabolism; C5-Branched dibasic acid metabolism; Nicotinate and nicotinamide metabolism; Pantothenate and CoA biosynthesis; Porphyrin metabolism; Nitrogen metabolism
